L-serine biosynthesis in Salinadaptatus halalkaliphilus

Class: Amino-acid biosynthesis. Proteins placed by automatic annotation (unreviewed entries).

Sub-pathway: L-serine from 3-phospho-D-glycerate
Step 1 of 3: phosphoglycerate dehydrogenase (EC 1.1.1.95). Genes: D8Y22_08205 (A0A4S3TNH3)
  (2R)-3-phosphoglycerate + NAD(+) = 3-phosphooxypyruvate + NADH + H(+) [RHEA:12641]

Not placed at a step:
Other members. Genes: serB (D8Y22_09375, A0A4S3TNZ1)
